Carbon fixation pathways in prokaryotes - Fidelibacter multiformis
KEGG pathway fml00720
Organism: Fidelibacter multiformis (Prokaryotes > Bacteria > Fidelibacterota > Fidelibacter)
Genes are placed on KEGG's reference pathway by orthology. The organism may not use every step.
Only part of this genome's gene assignments is listed here.
Class: Metabolism > Energy metabolism

Phosphate acetyltransferase-acetate kinase pathway, acetyl-CoA => acetate (module M00579, complete in this genome)
1. Acetyl-CoA <=> Acetyl phosphate. Acetyl-CoA + Orthophosphate <=> CoA + Acetyl phosphate (R00230, EC 2.3.1.8). Catalysed by phosphate acetyltransferase: pta (FMIA91_08730).
2. Acetyl phosphate <=> Acetate. ATP + Acetate <=> ADP + Acetyl phosphate (R00315, EC 2.7.2.1). Catalysed by acetate kinase: ackA (FMIA91_05730).

Further reactions
Acetyl-CoA => Malonyl-CoA. ATP + Acetyl-CoA + HCO3- <=> ADP + Orthophosphate + Malonyl-CoA (R00742, EC 6.4.1.2). Catalysed by acetyl-CoA carboxylase, biotin carboxylase subunit: accC (FMIA91_20770); acetyl-CoA carboxylase carboxyl transferase subunit beta: accD (FMIA91_03000); acetyl-CoA carboxylase biotin carboxyl carrier protein: accB (FMIA91_20760).
(S)-Methylmalonyl-CoA => (R)-Methylmalonyl-CoA. (R)-Methylmalonyl-CoA <=> (S)-Methylmalonyl-CoA (R02765, EC 5.1.99.1). Catalysed by methylmalonyl-CoA/ethylmalonyl-CoA epimerase: mce (FMIA91_04690).
(R)-Methylmalonyl-CoA <=> Succinyl-CoA (R00833, EC 5.4.99.2). Catalysed by methylmalonyl-CoA mutase: FMIA91_04660.
Succinate <=> Fumarate. Quinone + Succinate <=> Hydroquinone + Fumarate (R02164, EC 1.3.5.1). Catalysed by succinate dehydrogenase cytochrome b subunit: FMIA91_06470; succinate dehydrogenase membrane anchor subunit: sdhC (FMIA91_06460).
Acetyl-CoA => Pyruvate. 2 Reduced ferredoxin + Acetyl-CoA + CO2 + 2 H+ <=> 2 Oxidized ferredoxin + Pyruvate + CoA (R01196, EC 1.2.7.1). Catalysed by pyruvate-ferredoxin/flavodoxin oxidoreductase: nifJ (FMIA91_10470).
Acetyl-CoA => Pyruvate. Pyruvate + CoA + Oxidized flavodoxin <=> Acetyl-CoA + CO2 + Reduced flavodoxin (R10866, EC 1.2.8.1). Catalysed by pyruvate-ferredoxin/flavodoxin oxidoreductase: nifJ.
Pyruvate => Phosphoenolpyruvate. ATP + Pyruvate + Orthophosphate <=> AMP + Phosphoenolpyruvate + Diphosphate (R00206, EC 2.7.9.1). Catalysed by pyruvate, orthophosphate dikinase: ppdK (FMIA91_02150).
Oxaloacetate => (S)-Malate. (S)-Malate + NAD+ <=> Oxaloacetate + NADH + H+ (R00342, EC 1.1.1.37). Catalysed by malate dehydrogenase: mdh (FMIA91_02680).
Succinate => Succinyl-CoA. ATP + Succinate + CoA <=> ADP + Orthophosphate + Succinyl-CoA (R00405, EC 6.2.1.5). Catalysed by succinyl-CoA synthetase alpha subunit: sucD (FMIA91_05070); succinyl-CoA synthetase beta subunit: sucC (FMIA91_05060).
10-Formyltetrahydrofolate => 5,10-Methenyltetrahydrofolate. 5,10-Methenyltetrahydrofolate + H2O <=> 10-Formyltetrahydrofolate + H+ (R01655, EC 3.5.4.9). Catalysed by methylenetetrahydrofolate dehydrogenase (NADP+) / methenyltetrahydrofolate cyclohydrolase: folD (FMIA91_10270).
5,10-Methenyltetrahydrofolate => 5,10-Methylenetetrahydrofolate. 5,10-Methylenetetrahydrofolate + NADP+ <=> 5,10-Methenyltetrahydrofolate + NADPH (R01220, EC 1.5.1.5). Catalysed by methylenetetrahydrofolate dehydrogenase (NADP+) / methenyltetrahydrofolate cyclohydrolase: folD.

Modules complete in this genome
Phosphate acetyltransferase-acetate kinase pathway, acetyl-CoA => acetate (M00579)
